MapMan bin: RNA processing > RNA modification > thiolation > CTU1-URM1 pathway
Species: Zea mays
Database: MapMan bin assignment (PLAZA 5.0)
Identifier: 16.5.5.1
Parent bin: RNA processing > RNA modification > thiolation
Child terms with annotated genes: RNA processing > RNA modification > thiolation > CTU1-URM1 pathway > mercaptopyruvate sulfurtransferase (MST/RDH) (2); RNA processing > RNA modification > thiolation > CTU1-URM1 pathway > adenylyltransferase (CNX5) (3); RNA processing > RNA modification > thiolation > CTU1-URM1 pathway > CTU1-CTU2 tRNA thiouridylase complex (2)

RNA processing > RNA modification > thiolation > CTU1-URM1 pathway > mercaptopyruvate sulfurtransferase (MST/RDH) (2):
- LOC100272428 (uncharacterized LOC100272428)
- LOC100275494 (uncharacterized LOC100275494)

RNA processing > RNA modification > thiolation > CTU1-URM1 pathway > adenylyltransferase (CNX5) (3):
- LOC100191959 (adenylyltransferase and sulfurtransferase MOCS3 2)
- LOC100280109 (adenylyltransferase and sulfurtransferase MOCS3)
- LOC103638013 (adenylyltransferase and sulfurtransferase MOCS3-1)

RNA processing > RNA modification > thiolation > CTU1-URM1 pathway > CTU1-CTU2 tRNA thiouridylase complex (2):
- LOC100193637 (Cytoplasmic tRNA 2-thiolation protein 1)
- LOC100279201 (Cytoplasmic tRNA 2-thiolation protein 2)
